Pfreii (Penicillium-GEMs): Reactions with no subsystem (part 2 of 6)
Organism: Penicillium freii
1159 reactions and 901 genes.

195. carnitine O-acetyltransferase
   L-carnitine (CARNITINE_CCO-CYTOSOL) + heptadecanoyl-CoA (CPD-14723_CCO-CYTOSOL) <=> heptadecanoylcarnitine (C170CAR_CCO-CYTOSOL) + CoA
   Genes: KUM57123.1

196. heptadecanoylcarnitine/carnitine mitochondrial shuttle
   L-carnitine (CARNITINE_CCO-MIT-LUM) + heptadecanoylcarnitine (C170CAR_CCO-CYTOSOL) => heptadecanoylcarnitine (C170CAR_CCO-MIT-LUM) + L-carnitine (CARNITINE_CCO-CYTOSOL)
   Genes: KUM62281.1

197. carnitine O-acetyltransferase
   heptadecanoyl-CoA (CPD-14723_CCO-MIT-LUM) + L-carnitine (CARNITINE_CCO-MIT-LUM) <=> heptadecanoylcarnitine (C170CAR_CCO-MIT-LUM) + CoA
   Genes: KUM63161.1

198. carnitine O-acetyltransferase
   L-carnitine (CARNITINE_CCO-CYTOSOL) + icosanoyl-CoA (CPD-9965_CCO-CYTOSOL) <=> icosanoylcarnitine (C200CAR_CCO-CYTOSOL) + CoA
   Genes: KUM57123.1

199. icosanoylcarnitine/carnitine mitochondrial shuttle
   icosanoylcarnitine (C200CAR_CCO-CYTOSOL) + L-carnitine (CARNITINE_CCO-MIT-LUM) => icosanoylcarnitine (C200CAR_CCO-MIT-LUM) + L-carnitine (CARNITINE_CCO-CYTOSOL)
   Genes: KUM62281.1

200. carnitine O-acetyltransferase
   L-carnitine (CARNITINE_CCO-MIT-LUM) + icosanoyl-CoA (CPD-9965_CCO-MIT-LUM) <=> CoA + icosanoylcarnitine (C200CAR_CCO-MIT-LUM)
   Genes: KUM63161.1

201. carnitine O-acetyltransferase
   decanoyl-CoA (CPD-10267_CCO-CYTOSOL) + L-carnitine (CARNITINE_CCO-CYTOSOL) <=> decanoylcarnitine (C10CAR_CCO-CYTOSOL) + CoA
   Genes: KUM57123.1

202. decanoylcarnitine/carnitine mitochondrial shuttle
   decanoylcarnitine (C10CAR_CCO-CYTOSOL) + L-carnitine (CARNITINE_CCO-MIT-LUM) => decanoylcarnitine (C10CAR_CCO-MIT-LUM) + L-carnitine (CARNITINE_CCO-CYTOSOL)
   Genes: KUM62281.1

203. carnitine O-acetyltransferase
   L-carnitine (CARNITINE_CCO-CYTOSOL) + hexanoyl-CoA (HEXANOYL-COA_CCO-CYTOSOL) <=> hexanoylcarnitine (C60CAR_CCO-CYTOSOL) + CoA
   Genes: KUM57123.1

204. hexanoylcarnitine/carnitine mitochondrial shuttle
   L-carnitine (CARNITINE_CCO-MIT-LUM) + hexanoylcarnitine (C60CAR_CCO-CYTOSOL) => hexanoylcarnitine (C60CAR_CCO-MIT-LUM) + L-carnitine (CARNITINE_CCO-CYTOSOL)
   Genes: KUM62281.1

205. carnitine O-acetyltransferase
   L-carnitine (CARNITINE_CCO-MIT-LUM) + hexanoyl-CoA (HEXANOYL-COA_CCO-MIT-LUM) <=> CoA + hexanoylcarnitine (C60CAR_CCO-MIT-LUM)
   Genes: KUM63161.1

206. carnitine O-acetyltransferase
   L-carnitine (CARNITINE_CCO-CYTOSOL) + heptanoyl-CoA (CPD-14432_CCO-CYTOSOL) <=> CoA + heptanoylcarnitine (C70CAR_CCO-CYTOSOL)
   Genes: KUM57123.1

207. heptanoylcarnitine/carnitine mitochondrial shuttle
   heptanoylcarnitine (C70CAR_CCO-CYTOSOL) + L-carnitine (CARNITINE_CCO-MIT-LUM) => heptanoylcarnitine (C70CAR_CCO-MIT-LUM) + L-carnitine (CARNITINE_CCO-CYTOSOL)
   Genes: KUM62281.1

208. carnitine O-acetyltransferase
   L-carnitine (CARNITINE_CCO-CYTOSOL) + pentadecanoyl-CoA (CPD-14724_CCO-CYTOSOL) <=> pentadecanoylcarnitine (C150CAR_CCO-CYTOSOL) + CoA
   Genes: KUM57123.1

209. pentadecanoylcarnitine/carnitine mitochondrial shuttle
   L-carnitine (CARNITINE_CCO-MIT-LUM) + pentadecanoylcarnitine (C150CAR_CCO-CYTOSOL) => L-carnitine (CARNITINE_CCO-CYTOSOL) + pentadecanoylcarnitine (C150CAR_CCO-MIT-LUM)
   Genes: KUM62281.1

210. carnitine O-acetyltransferase
   propanoyl-CoA + L-carnitine (CARNITINE_CCO-CYTOSOL) <=> an O-acyl-L-carnitine (O-Acyl-L-Carnitines_CCO-CYTOSOL) + CoA
   Genes: KUM57123.1

211. carnitine O-acetyltransferase
   L-carnitine (CARNITINE_CCO-CYTOSOL) + butanoyl-CoA <=> butyrylcarnitine (C4CAR_CCO-CYTOSOL) + CoA
   Genes: KUM57123.1

212. butyrylcarnitine/carnitine mitochondrial shuttle
   butyrylcarnitine (C4CAR_CCO-CYTOSOL) + L-carnitine (CARNITINE_CCO-MIT-LUM) => L-carnitine (CARNITINE_CCO-CYTOSOL) + butyrylcarnitine (C4CAR_CCO-MIT-LUM)
   Genes: KUM62281.1

213. carnitine O-acetyltransferase
   L-carnitine (CARNITINE_CCO-CYTOSOL) + lauroyl-CoA (LAUROYLCOA-CPD_CCO-CYTOSOL) <=> lauroylcarnitine (C120CAR_CCO-CYTOSOL) + CoA
   Genes: KUM57123.1

214. lauroylcarnitine/carnitine mitochondrial shuttle
   L-carnitine (CARNITINE_CCO-MIT-LUM) + lauroylcarnitine (C120CAR_CCO-CYTOSOL) => lauroylcarnitine (C120CAR_CCO-MIT-LUM) + L-carnitine (CARNITINE_CCO-CYTOSOL)
   Genes: KUM62281.1

215. carnitine O-acetyltransferase
   L-carnitine (CARNITINE_CCO-MIT-LUM) + lauroyl-CoA (LAUROYLCOA-CPD_CCO-MIT-LUM) <=> lauroylcarnitine (C120CAR_CCO-MIT-LUM) + CoA
   Genes: KUM63161.1

216. carnitine O-acetyltransferase
   L-carnitine (CARNITINE_CCO-CYTOSOL) + myristoyl-CoA (TETRADECANOYL-COA_CCO-CYTOSOL) <=> CoA + myristoylcarnitine (C140CAR_CCO-CYTOSOL)
   Genes: KUM57123.1

217. myristoylcarnitine/carnitine mitochondrial shuttle
   myristoylcarnitine (C140CAR_CCO-CYTOSOL) + L-carnitine (CARNITINE_CCO-MIT-LUM) => myristoylcarnitine (C140CAR_CCO-MIT-LUM) + L-carnitine (CARNITINE_CCO-CYTOSOL)
   Genes: KUM62281.1

218. carnitine O-acetyltransferase
   L-carnitine (CARNITINE_CCO-MIT-LUM) + myristoyl-CoA (TETRADECANOYL-COA_CCO-MIT-LUM) <=> myristoylcarnitine (C140CAR_CCO-MIT-LUM) + CoA
   Genes: KUM63161.1

219. 2-oxoadipate:lipoamde 2-oxidoreductase(decarboxylating and acceptor-succinylating)
   2-oxoadipate + lipoamide-[enzyme] => CO2 mitochondrial + S-glutaryldihydrolipoamide-[enzyme]
   Genes: KUM61596.1

220. glutaryl-CoA:dihydrolipoamide S-succinyltransferase
   S-glutaryldihydrolipoamide-[enzyme] + CoA => dihydrolipoamide-[enzyme] + glutaryl-CoA
   Genes: KUM63914.1

221. pyruvate:[dihydrolipoyllysine-residue acetyltransferase]-lipoyllysine 2-oxidoreductase (decarboxylating, acceptor-acetylating)
   pyruvate + lipoamide-[enzyme] => a [pyruvate dehydrogenase E2 protein] N6-S-acetyldihydrolipoyl-L-lysine + CO2 mitochondrial
   Genes: KUM60185.1

222. 4-methyl-2-oxopentanoate:[dihydrolipoyllysine-residue (2-methylpropanoyl)transferase] lipoyllysine 2-oxidoreductase (decarboxylating, acceptor-2-methylpropanoylating)
   lipoamide-[enzyme] + 4-methyl-2-oxopentanoate => a [apo BCAA dehydrogenase E2 protein] N6-S-[3-methylbutanoyl]dihydrolipoyl-L-lysine + CO2 mitochondrial
   Genes: KUM61108.1

223. 3-methylbutanoyl-CoA:enzyme N6-(dihydrolipoyl)lysine S-(3-methylbutanoyl)transferase
   CoA + a [apo BCAA dehydrogenase E2 protein] N6-S-[3-methylbutanoyl]dihydrolipoyl-L-lysine => isovaleryl-CoA + dihydrolipoamide-[enzyme]
   Genes: KUM60216.1

224. no name ENZRXN-14526
   succinate (SUC_CCO-MIT-LUM) + GTP + CoA <=> phosphate (Pi_CCO-MIT-LUM) + GDP + succinyl-CoA
   Genes: KUM62051.1 and KUM61511.1

225. no name ENZRXN0-7818
   4 H+ (PROTON_CCO-MIT-IMEM) + phosphate (Pi_CCO-MIT-LUM) + ADP (ADP_CCO-MIT-LUM) <=> ATP (ATP_CCO-MIT-LUM) + 3 H+ (PROTON_CCO-MIT-LUM) + Water mitochondrion
   Genes: KUM64764.1 or KUM66919.1

226. no name ENZRXN-20456
   a very-long-chain 2,3,4-saturated fatty acyl CoA + an oxidized electron-transfer flavoprotein + H+ (PROTON_CCO-MIT-LUM) <=> a very-long-chain trans-2,3-dehydroacyl-CoA + a reduced electron-transfer flavoprotein
   Genes: KUM57080.1

227. Transport of Fe2
   H+ (PROTON_CCO-MIT-LUM) + Fe+2 mit <=> Fe2+ + H+ (PROTON_CCO-CYTOSOL)

228. no name RXN-12817
   a 5'-(N7-methyl 5'-triphosphoguanosine)-(purine-ribonucleotide)-[mRNA] + H2O <=> 2 H+ (PROTON_CCO-CYTOSOL) + a 5'-phosphopurine-[mRNA] + N7-methylguanosine 5'-diphosphate
   Genes: KUM63647.1

229. no name ENZRXN0-7858
   NAD+ + D-gluconate <=> 5-dehydro-D-gluconate + NADH + H+ (PROTON_CCO-CYTOSOL)
   Genes: KUM65257.1

230. no name ENZRXN-17160
   H2O + 5',5'''-diadenosine pentaphosphate <=> AMP + H+ (PROTON_CCO-CYTOSOL) + adenosine tetraphosphate
   Genes: KUM56889.1

231. no name ENZRXN66-6277
   H+ (PROTON_CCO-CYTOSOL) + NADPH + oxygen (OXYGEN-MOLECULE_CCO-CYTOSOL) + albendazole => NADP+ + albendazole s-oxide + H2O
   Genes: KUM58720.1 or KUM60214.1

232. no name ENZRXN-21352
   UTP + 2'-deoxyguanosine <=> dGMP + H+ (PROTON_CCO-CYTOSOL) + UDP

233. no name ENZRXN0-7734
   dGMP + H2O => 2'-deoxyguanosine + phosphate (Pi_CCO-CYTOSOL)
   Genes: KUM62307.1 or KUM62308.1

234. no name _3.6.3.21-RXN
   a polar amino acid (Polar-amino-acids_CCO-EXTRACELLULAR) + ATP (ATP_CCO-CYTOSOL) + H2O <=> ADP (ADP_CCO-CYTOSOL) + phosphate (Pi_CCO-CYTOSOL) + a polar amino acid (Polar-amino-acids_CCO-CYTOSOL)
   Genes: KUM56116.1 or KUM58393.1 or KUM63041.1 or KUM63176.1

235. no name PNP-ENZRXN
   phosphate (Pi_CCO-CYTOSOL) + a purine ribonucleoside <=> a purine base + alpha-D-ribose-1-phosphate
   Genes: KUM56998.1

236. no name _3.6.3.48-RXN
   H2O + ATP (ATP_CCO-CYTOSOL) + an alpha factor (Alpha-factor_CCO-CYTOSOL) <=> ADP (ADP_CCO-CYTOSOL) + phosphate (Pi_CCO-CYTOSOL) + an alpha factor (Alpha-factor_CCO-EXTRACELLULAR)
   Genes: KUM58002.1

237. no name ENZRXN-16070
   ATP (ATP_CCO-CYTOSOL) + H2O + Ca2+ (CA+2_CCO-CYTOSOL) <=> phosphate (Pi_CCO-CYTOSOL) + H+ (PROTON_CCO-CYTOSOL) + Ca2+ (CA+2_CCO-RGH-ER-LUM) + ADP (ADP_CCO-CYTOSOL)
   Genes: KUM55687.1 or KUM56951.1 or KUM63929.1

238. no name ENZRXN-17504
   benzoate + oxygen (OXYGEN-MOLECULE_CCO-CYTOSOL) + NADPH + H+ (PROTON_CCO-CYTOSOL) => 4-hydroxybenzoate_CCO-CYTOSOL + H2O + NADP+
   Genes: KUM57164.1

239. polyisopentenylpyrolinate:4-hydroxybenzoate nonaprenyltransferase
   an all-trans-polyisoprenyl diphosphate + 4-hydroxybenzoate_CCO-CYTOSOL => diphosphate + a 4-hydroxy-3-polyprenylbenzoate
   Genes: KUM61989.1

240. no name ENZRXN-20156
   4-hydroxybenzoate_CCO-CYTOSOL + an isoprenoid diphosphate <=> a 4-hydroxy-3-polyprenylbenzoate + diphosphate
   Genes: KUM61989.1

241. no name ENZRXN3O-1003
   H+ (PROTON_CCO-CYTOSOL) + NADP+ + 2 a reduced adrenodoxin <=> NADPH + 2 an oxidized adrenodoxin
   Genes: KUM56759.1

242. no name _3.5.1.52-RXN
   a [protein]-N4-(N-acetyl-beta-D-glucosaminyl)-L-asparagine + H2O <=> H+ (PROTON_CCO-CYTOSOL) + N-acetyl-beta-glucosaminylamine + a [protein]-L-aspartate
   Genes: KUM59164.1

243. no name ENZRXN0-6515
   ATP (ATP_CCO-CYTOSOL) + a [protein]-(L-serine/L-threonine) <=> ADP (ADP_CCO-CYTOSOL) + a [protein] (L-serine/L-threonine) phosphate + H+ (PROTON_CCO-CYTOSOL)
   Genes: KUM55576.1 or KUM59417.1 or KUM62372.1 or KUM62863.1 or KUM64702.1 or KUM65039.1 or KUM66697.1

244. no name _2.7.12.2-RXN
   ATP (ATP_CCO-CYTOSOL) + a [mitogen-activated protein kinase]-L-threonine <=> H+ (PROTON_CCO-CYTOSOL) + a [mitogen-activated protein kinase] L-threonine phosphate + ADP (ADP_CCO-CYTOSOL)
   Genes: KUM61322.1 or KUM64967.1 or KUM66243.1

245. no name ENZRXN-18338
   NAD+ + D-Iditol <=> H+ (PROTON_CCO-CYTOSOL) + keto-D-sorbose + NADH
   Genes: KUM57050.1

246. no name ENZRXN-24658
   (R)-2-hydroxy-4-methylpentanoate + NADP+ <=> NADPH + 4-methyl-2-oxopentanoate + H+ (PROTON_CCO-CYTOSOL)
   Genes: KUM65252.1

247. no name ENZRXN-24829
   H+ (PROTON_CCO-CYTOSOL) + NADPH + 1-palmitoylglycerone 3-phosphate => NADP+ + 1-palmitoylglycerol 3-phosphate
   Genes: KUM56039.1

248. no name ENZRXN-24828
   2 H+ (PROTON_CCO-CYTOSOL) + stearoyl-CoA (STEAROYL-COA_CCO-CYTOSOL) + 2 NADPH => 1-octadecanol + 2 NADP+ + CoA
   Genes: KUM64903.1

249. no name ENZRXN-21357
   2 H+ (PROTON_CCO-CYTOSOL) + hydrogen peroxide + 2 a reduced c-type cytochrome => 2 H2O + 2 an oxidized c-type cytochrome
   Genes: KUM56461.1

250. no name CYCLOPENTANONE-MONOOXYGENASE-RXN
   H+ (PROTON_CCO-CYTOSOL) + oxygen (OXYGEN-MOLECULE_CCO-CYTOSOL) + NADPH + cyclopentanone => 5-valerolactone + H2O + NADP+
   Genes: KUM58417.1

251. no name ENZRXN0-7818
   ADP (ADP_CCO-CYTOSOL) + phosphate (Pi_CCO-CYTOSOL) + 4 H+ (PROTON_CCO-PERI-BAC) <=> 3 H+ (PROTON_CCO-CYTOSOL) + H2O + ATP (ATP_CCO-CYTOSOL)
   Genes: KUM64764.1 or KUM66919.1

252. no name ENZRXN-20236
   a reduced electron acceptor + malonyl-CoA + a heptodecanoyl-[acp] + H+ (PROTON_CCO-CYTOSOL) <=> a holo-[acyl-carrier protein] + 1-octadecene + an oxidized electron acceptor + CoA + 2 CO2
   Genes: KUM58043.1

253. acetyl coenzyme A-acyl-carrier-protein transacylase
   propanoyl-CoA + a holo-[acyl-carrier protein] => CoA + a propanoyl-[acp]
   Genes: KUM61869.1 or KUM65988.1

254. 3-oxoacyl-[acyl-carrier-protein] synthase
   a propanoyl-[acp] + a malonyl-[acp] => 3-oxopentanoyl-[acp] + a holo-[acyl-carrier protein] + CO2
   Genes: KUM61876.1 or KUM65987.1

255. [ACP]acetyltransferase
   a holo-[acyl-carrier protein] + lauroyl-CoA (LAUROYLCOA-CPD_CCO-CYTOSOL) <=> CoA + a dodecanoyl-[acp]
   Genes: KUM61869.1 or KUM65988.1

256. acyl-ACP-hydrolase
   a dodecanoyl-[acp] + H2O => a holo-[acyl-carrier protein] + laurate
   Genes: KUM61869.1 or KUM65988.1

257. [ACP]acetyltransferase
   heptadecanoyl-CoA (CPD-14723_CCO-CYTOSOL) + a holo-[acyl-carrier protein] <=> a heptodecanoyl-[acp] + CoA
   Genes: KUM61869.1 or KUM65988.1

258. stearoyl-CoA 9-desaturase
   oxygen (OXYGEN-MOLECULE_CCO-CYTOSOL) + a heptodecanoyl-[acp] + NADH => heptadecenoyl-[acp] + NAD+ + 2 H2O
   Genes: KUM57430.1 or KUM59213.1

259. [ACP]acetyltransferase
   a holo-[acyl-carrier protein] + 10-cis-heptadecenoyl-CoA <=> heptadecenoyl-[acp] + CoA
   Genes: KUM61869.1 or KUM65988.1

260. acyl-ACP-hydrolase
   H2O + heptadecenoyl-[acp] => 10-trans-heptadecenoate + a holo-[acyl-carrier protein]
   Genes: KUM61869.1 or KUM65988.1

261. [ACP]acetyltransferase
   an acyl-CoA + a holo-[acyl-carrier protein] <=> an acyl-[acyl-carrier protein] + CoA
   Genes: KUM61869.1 or KUM65988.1

262. glycerol-3-phosphate acyltransferase
   glycerone phosphate + an acyl-[acyl-carrier protein] => a holo-[acyl-carrier protein] + 1-acylglycerone 3-phosphate
   Genes: KUM66304.1

263. [ACP]acetyltransferase
   a holo-[acyl-carrier protein] + hexanoyl-CoA (HEXANOYL-COA_CCO-CYTOSOL) <=> CoA + a hexanoyl-[acyl-carrier-protein]
   Genes: KUM61869.1 or KUM65988.1

264. 3-oxoacyl-[acyl-carrier-protein] synthase
   a hexanoyl-[acyl-carrier-protein] + a malonyl-[acp] => CO2 + a 3-oxo-octanoyl-[acp] + a holo-[acyl-carrier protein]
   Genes: KUM61876.1 or KUM65987.1

265. [ACP]acetyltransferase
   butanoyl-CoA + a holo-[acyl-carrier protein] <=> a butyryl-[acp] + CoA
   Genes: KUM61869.1 or KUM65988.1

266. 3-oxoacyl-[acyl-carrier-protein] synthase
   a malonyl-[acp] + a butyryl-[acp] => a 3-oxo-hexanoyl-[acp] + a holo-[acyl-carrier protein] + CO2
   Genes: KUM61876.1 or KUM65987.1

267. 3-oxoacyl-[acyl-carrier-protein] reductase
   NADP+ + a (3R)-3-hydroxyhexanoyl-[acp] <=> a 3-oxo-hexanoyl-[acp] + NADPH
   Genes: KUM61876.1 or KUM65987.1

268. [ACP]acetyltransferase
   icosanoyl-CoA (CPD-9965_CCO-CYTOSOL) + a holo-[acyl-carrier protein] <=> CoA + an arachidoyl-[acp]
   Genes: KUM61869.1 or KUM65988.1

269. enoyl-ACP reductase
   an arachidoyl-[acp] + NADP+ <=> NADPH + a trans-eicos-2-enoyl-[acp]
   Genes: KUM61869.1 or KUM65988.1

270. 3-hydroxypalmitoyl-[acyl-carrier-protein] dehydratase
   a (3R)-3-hydroxyarachidoyl-[acp] <=> a trans-eicos-2-enoyl-[acp] + H2O
   Genes: KUM61869.1 or KUM65988.1

271. acyl-ACP-hydrolase
   an arachidoyl-[acp] + H2O => a holo-[acyl-carrier protein] + arachidate
   Genes: KUM61869.1 or KUM65988.1

272. [ACP]acetyltransferase
   9-cis, 11-trans-octadecadienoyl-CoA + a holo-[acyl-carrier protein] <=> CoA + octadecadienoyl-[acp]
   Genes: KUM61869.1 or KUM65988.1

273. stearoyl-CoA 15-desaturase
   octadecadienoyl-[acp] + NADH + oxygen (OXYGEN-MOLECULE_CCO-CYTOSOL) => a gamma linolenoyl [acp] + NAD+ + 2 H2O
   Genes: KUM59072.1

274. acyl-ACP-hydrolase
   a gamma linolenoyl [acp] + H2O => a holo-[acyl-carrier protein] + alpha-linolenate
   Genes: KUM61869.1 or KUM65988.1

275. [ACP]acetyltransferase
   (9Z,12E)-hexadecadienoyl-CoA + a holo-[acyl-carrier protein] <=> a (2E,7Z)-hexadeca-2,7-dienoyl-[acp] + CoA
   Genes: KUM61869.1 or KUM65988.1

276. acyl-ACP-hydrolase
   a (2E,7Z)-hexadeca-2,7-dienoyl-[acp] + H2O => a holo-[acyl-carrier protein] + (7Z,10Z)-hexadecadienoate
   Genes: KUM61869.1 or KUM65988.1

277. [ACP]acetyltransferase
   stearoyl-CoA (STEAROYL-COA_CCO-CYTOSOL) + a holo-[acyl-carrier protein] <=> a stearoyl-[acp] + CoA
   Genes: KUM61869.1 or KUM65988.1

278. acyl-ACP-hydrolase
   H2O + a stearoyl-[acp] => a holo-[acyl-carrier protein] + stearate
   Genes: KUM61869.1 or KUM65988.1

279. malonyl CoA-acyl carrier protein transacylase
   a holo-[acyl-carrier protein] + malonyl-CoA <=> CoA + a malonyl-[acp]
   Genes: KUM61869.1 or KUM65988.1

280. 3-oxoacyl-[acyl-carrier-protein] synthase
   a malonyl-[acp] + nonanoyl-[acp] => CO2 + a holo-[acyl-carrier protein] + 3-oxoundecanoyl-[acp]
   Genes: KUM61876.1 or KUM65987.1

281. [ACP]acetyltransferase
   a holo-[acyl-carrier protein] + octanoyl-CoA (CPD-196_CCO-CYTOSOL) <=> an octanoyl-[acp] + CoA
   Genes: KUM61869.1 or KUM65988.1

282. 3-oxoacyl-[acyl-carrier-protein] synthase
   an octanoyl-[acp] + a malonyl-[acp] => a holo-[acyl-carrier protein] + CO2 + a 3-oxo-decanoyl-[acp]
   Genes: KUM61876.1 or KUM65987.1

283. 3-oxoacyl-[acyl-carrier-protein] reductase
   a 3-oxo-decanoyl-[acp] + NADPH <=> NADP+ + a (3R)-3-hydroxydecanoyl-[acp]
   Genes: KUM61876.1 or KUM65987.1

284. 3-hydroxypalmitoyl-[acyl-carrier-protein] dehydratase
   a (3R)-3-hydroxydecanoyl-[acp] <=> H2O + a (2E)-dec-2-enoyl-[acp]
   Genes: KUM61869.1 or KUM65988.1

285. enoyl-ACP reductase
   NADP+ + a decanoyl-[acp] <=> NADPH + a (2E)-dec-2-enoyl-[acp]
   Genes: KUM61869.1 or KUM65988.1

286. [ACP]acetyltransferase
   a holo-[acyl-carrier protein] + pentadecanoyl-CoA (CPD-14724_CCO-CYTOSOL) <=> pentadecanoyl-[acp] + CoA
   Genes: KUM61869.1 or KUM65988.1

287. acyl-ACP-hydrolase
   pentadecanoyl-[acp] + H2O => pentadecanoate + a holo-[acyl-carrier protein]
   Genes: KUM61869.1 or KUM65988.1

288. [ACP]acetyltransferase
   a holo-[acyl-carrier protein] + nonanoyl-CoA <=> CoA + nonanoyl-[acp]
   Genes: KUM61869.1 or KUM65988.1

289. acyl-ACP-hydrolase
   nonanoyl-[acp] + H2O => pelargonate + a holo-[acyl-carrier protein]
   Genes: KUM61869.1 or KUM65988.1

290. [ACP]acetyltransferase
   palmitoyl-CoA (PALMITYL-COA_CCO-CYTOSOL) + a holo-[acyl-carrier protein] <=> CoA + a palmitoyl-[acp]
   Genes: KUM61869.1 or KUM65988.1

291. enoyl-ACP reductase
   a palmitoyl-[acp] + NADP+ <=> NADPH + a trans hexadecenoyl-[acp]
   Genes: KUM61869.1 or KUM65988.1

292. 3-hydroxypalmitoyl-[acyl-carrier-protein] dehydratase
   a (3R)-3-hydroxypalmitoyl-[acp] <=> H2O + a trans hexadecenoyl-[acp]
   Genes: KUM61869.1 or KUM65988.1

293. stearoyl-CoA 9-desaturase
   NADH + a palmitoyl-[acp] + oxygen (OXYGEN-MOLECULE_CCO-CYTOSOL) => 2 H2O + hexadecenoyl-[acp] + NAD+
   Genes: KUM57430.1 or KUM59213.1

294. acyl-ACP-hydrolase
   H2O + hexadecenoyl-[acp] => a holo-[acyl-carrier protein] + a hexadecenoates
   Genes: KUM61869.1 or KUM65988.1

295. [ACP]acetyltransferase
   an octadecenoyl-CoA (n-C18:1CoA) + a holo-[acyl-carrier protein] <=> CoA + octadecenoyl-[acp]
   Genes: KUM61869.1 or KUM65988.1

296. acyl-ACP-hydrolase
   H2O + octadecenoyl-[acp] => cis-2-octadecenoate + a holo-[acyl-carrier protein]
   Genes: KUM61869.1 or KUM65988.1

297. [ACP]acetyltransferase
   heptanoyl-CoA (CPD-14432_CCO-CYTOSOL) + a holo-[acyl-carrier protein] <=> heptanoyl-[acp] + CoA
   Genes: KUM61869.1 or KUM65988.1

298. enoyl-ACP reductase
   trans-hept-2-enoyl-[acp] + NADPH <=> NADP+ + heptanoyl-[acp]
   Genes: KUM61869.1 or KUM65988.1

299. 3-oxoacyl-[acyl-carrier-protein] synthase
   a malonyl-[acp] + heptanoyl-[acp] => 3-oxononanoyl-[acp] + a holo-[acyl-carrier protein] + CO2
   Genes: KUM61876.1 or KUM65987.1

300. [ACP]acetyltransferase
   a holo-[acyl-carrier protein] + pentanoyl-CoA <=> CoA + pentanoyl-[acp]
   Genes: KUM61869.1 or KUM65988.1

301. acyl-ACP-hydrolase
   pentanoyl-[acp] + H2O => a holo-[acyl-carrier protein] + pentanoate
   Genes: KUM61869.1 or KUM65988.1

302. [ACP]acetyltransferase
   a holo-[acyl-carrier protein] + a hexadecenoyl-CoA (n-C16:1CoA) <=> hexadecenoyl-[acp] + CoA
   Genes: KUM61869.1 or KUM65988.1

303. oleate delta-12 desaturase
   NADH + oxygen (OXYGEN-MOLECULE_CCO-CYTOSOL) + hexadecenoyl-[acp] => NAD+ + a (2E,7Z)-hexadeca-2,7-dienoyl-[acp] + 2 H2O
   Genes: KUM62642.1

304. [ACP]acetyltransferase
   myristoyl-CoA (TETRADECANOYL-COA_CCO-CYTOSOL) + a holo-[acyl-carrier protein] <=> a myristoyl-[acp] + CoA
   Genes: KUM61869.1 or KUM65988.1

305. enoyl-ACP reductase
   a myristoyl-[acp] + NADP+ <=> a trans tetradec-2-enoyl-[acp] + NADPH
   Genes: KUM61869.1 or KUM65988.1

306. 3-hydroxypalmitoyl-[acyl-carrier-protein] dehydratase
   a (3R)-3-hydroxymyristoyl-[acp] <=> a trans tetradec-2-enoyl-[acp] + H2O
   Genes: KUM61869.1 or KUM65988.1

307. 3-oxoacyl-[acyl-carrier-protein] synthase
   a malonyl-[acp] + a myristoyl-[acp] => a holo-[acyl-carrier protein] + a 3-oxo-palmitoyl-[acp] + CO2
   Genes: KUM61876.1 or KUM65987.1

308. 3-oxoacyl-[acyl-carrier-protein] reductase
   NADPH + a 3-oxo-palmitoyl-[acp] <=> a (3R)-3-hydroxypalmitoyl-[acp] + NADP+
   Genes: KUM61876.1 or KUM65987.1

309. [ACP]acetyltransferase
   6-trans-tridecenoyl-CoA (CPD-15651_CCO-CYTOSOL) + a holo-[acyl-carrier protein] <=> CoA + tridecanoyl-[acp]
   Genes: KUM61869.1 or KUM65988.1

310. acyl-ACP-hydrolase
   tridecanoyl-[acp] + H2O => tridecanoate + a holo-[acyl-carrier protein]
   Genes: KUM61869.1 or KUM65988.1

311. [ACP]acetyltransferase
   decanoyl-CoA (CPD-10267_CCO-CYTOSOL) + a holo-[acyl-carrier protein] <=> a decanoyl-[acp] + CoA
   Genes: KUM61869.1 or KUM65988.1

312. 3-oxoacyl-[acyl-carrier-protein] synthase
   a decanoyl-[acp] + a malonyl-[acp] => CO2 + a holo-[acyl-carrier protein] + a 3-oxo-dodecanoyl-[acp]
   Genes: KUM61876.1 or KUM65987.1

313. 3-oxoacyl-[acyl-carrier-protein] reductase
   a 3-oxo-dodecanoyl-[acp] + NADPH <=> a (3R)-3-hydroxydodecanoyl-[acp] + NADP+
   Genes: KUM61876.1 or KUM65987.1

314. 3-hydroxypalmitoyl-[acyl-carrier-protein] dehydratase
   a (3R)-3-hydroxydodecanoyl-[acp] <=> H2O + a (2E)-dodec-2-enoyl-[acp]
   Genes: KUM61869.1 or KUM65988.1

315. enoyl-ACP reductase
   NADP+ + a dodecanoyl-[acp] <=> NADPH + a (2E)-dodec-2-enoyl-[acp]
   Genes: KUM61869.1 or KUM65988.1

316. [ACP]acetyltransferase
   a holo-[acyl-carrier protein] + 3-trans-undecenoyl-CoA <=> CoA + undecanoyl-[acp]
   Genes: KUM61869.1 or KUM65988.1

317. acyl-ACP-hydrolase
   H2O + undecanoyl-[acp] => undecanoate + a holo-[acyl-carrier protein]
   Genes: KUM61869.1 or KUM65988.1

318. [ACP]acetyltransferase
   gamma-linolenoyl-CoA + a holo-[acyl-carrier protein] <=> CoA + a gamma linolenoyl [acp]
   Genes: KUM61869.1 or KUM65988.1

319. long-chain-fatty-acid-CoA ligase
   CoA + undecanoate + ATP (ATP_CCO-CYTOSOL) => AMP + diphosphate + 3-trans-undecenoyl-CoA
   Genes: KUM60028.1

320. enoyl-ACP reductase
   NADPH + trans-undeca-2-enoyl-[acp] <=> NADP+ + undecanoyl-[acp]
   Genes: KUM61869.1 or KUM65988.1

321. 3-oxoacyl-[acyl-carrier-protein] synthase
   undecanoyl-[acp] + a malonyl-[acp] => 3-oxotridecanoyl-[acp] + a holo-[acyl-carrier protein] + CO2
   Genes: KUM61876.1 or KUM65987.1

322. 3-oxoacyl-[acyl-carrier-protein] reductase
   NADPH + 3-oxotridecanoyl-[acp] <=> 3-hydroxytridecanoyl-[acp] + NADP+
   Genes: KUM61876.1 or KUM65987.1

323. 3-hydroxypalmitoyl-[acyl-carrier-protein] dehydratase
   3-hydroxytridecanoyl-[acp] <=> H2O + trans-tridec-2-enoyl-[acp]
   Genes: KUM61869.1 or KUM65988.1

324. enoyl-ACP reductase
   NADP+ + tridecanoyl-[acp] <=> trans-tridec-2-enoyl-[acp] + NADPH
   Genes: KUM61869.1 or KUM65988.1

325. acyl-ACP-hydrolase
   a decanoyl-[acp] + H2O => decanoate + a holo-[acyl-carrier protein]
   Genes: KUM61869.1 or KUM65988.1

326. long-chain-fatty-acid-CoA ligase
   ATP (ATP_CCO-CYTOSOL) + CoA + tridecanoate => 6-trans-tridecenoyl-CoA (CPD-15651_CCO-CYTOSOL) + diphosphate + AMP
   Genes: KUM60028.1

327. tridecanoyl-CoA peroxisomal permease
   6-trans-tridecenoyl-CoA (CPD-15651_CCO-CYTOSOL) <=> 6-trans-tridecenoyl-CoA (CPD-15651_CCO-PERI-BAC)
   Genes: KUM64481.1

328. peroxisomal fatty-acyl coenzyme A oxidase
   oxygen (OXYGEN-MOLECULE_CCO-PERI-BAC) + 6-trans-tridecenoyl-CoA (CPD-15651_CCO-PERI-BAC) => 2-trans-6-trans-tridecadienoyl-CoA + hydrogen peroxide
   Genes: KUM56045.1 or KUM57432.1

329. enoyl-CoA hydratase
   H2O + 2-trans-6-trans-tridecadienoyl-CoA => (3R)-hydroxy, 6-trans-tridecenoyl-CoA
   Genes: KUM60713.1

330. 3-hydroxyacyl-CoA dehydrogenase
   NAD+ + (3R)-hydroxy, 6-trans-tridecenoyl-CoA => 6-trans-3-oxo-tridecenoyl-CoA + NADH
   Genes: KUM62296.1

331. acetyl-CoA C-acyltransferase
   CoA + 6-trans-3-oxo-tridecenoyl-CoA => acetyl-CoA + 3-trans-undecenoyl-CoA
   Genes: KUM55635.1 or KUM58838.1

332. peroxisomal fatty-acyl coenzyme A oxidase
   oxygen (OXYGEN-MOLECULE_CCO-PERI-BAC) + 3-trans-undecenoyl-CoA => 2-trans-undecenoyl-CoA + hydrogen peroxide
   Genes: KUM56045.1 or KUM57432.1

333. 3-oxoacyl-[acyl-carrier-protein] synthase
   tridecanoyl-[acp] + a malonyl-[acp] => CO2 + 3-oxopentadecanoyl-[acp] + a holo-[acyl-carrier protein]
   Genes: KUM61876.1 or KUM65987.1

334. 3-oxoacyl-[acyl-carrier-protein] reductase
   3-oxopentadecanoyl-[acp] + NADPH <=> NADP+ + 3-hydroxypentadecanoyl-[acp]
   Genes: KUM61876.1 or KUM65987.1

335. 3-hydroxypalmitoyl-[acyl-carrier-protein] dehydratase
   3-hydroxypentadecanoyl-[acp] <=> H2O + trans-pentadec-2-enoyl-[acp]
   Genes: KUM61869.1 or KUM65988.1

336. enoyl-ACP reductase
   NADP+ + pentadecanoyl-[acp] <=> NADPH + trans-pentadec-2-enoyl-[acp]
   Genes: KUM61869.1 or KUM65988.1

337. no name ENZRXN0-7989
   sn-glycerol 3-phosphate + a myristoyl-[acp] => 1-myristoylglycerol 3-phosphate + a holo-[acyl-carrier protein]
   Genes: KUM62773.1

338. acyl-ACP-hydrolase
   a myristoyl-[acp] + H2O => a holo-[acyl-carrier protein] + myristate
   Genes: KUM61869.1 or KUM65988.1

339. long-chain-fatty-acid-CoA ligase
   CoA + myristate + ATP (ATP_CCO-CYTOSOL) => myristoyl-CoA (TETRADECANOYL-COA_CCO-CYTOSOL) + AMP + diphosphate
   Genes: KUM60028.1

340. no name _2.3.1.97-RXN
   glycyl-peptide + myristoyl-CoA (TETRADECANOYL-COA_CCO-CYTOSOL) <=> N-tetradecanoylglycyl-peptide + CoA
   Genes: KUM58998.1

341. myristoyl-CoA peroxisomal permease
   myristoyl-CoA (TETRADECANOYL-COA_CCO-CYTOSOL) <=> myristoyl-CoA (TETRADECANOYL-COA_CCO-PERI-BAC)
   Genes: KUM64481.1

342. peroxisomal fatty-acyl coenzyme A oxidase
   oxygen (OXYGEN-MOLECULE_CCO-PERI-BAC) + myristoyl-CoA (TETRADECANOYL-COA_CCO-PERI-BAC) => 2-trans-tetradecenoyl-CoA + hydrogen peroxide
   Genes: KUM56045.1 or KUM57432.1

343. long-chain-fatty-acid-CoA ligase
   pentanoate + CoA + ATP (ATP_CCO-CYTOSOL) => AMP + pentanoyl-CoA + diphosphate
   Genes: KUM60028.1

344. enoyl-ACP reductase
   pentanoyl-[acp] + NADP+ <=> NADPH + trans-pent-2-enoyl-[acp]
   Genes: KUM61869.1 or KUM65988.1

345. 3-hydroxypalmitoyl-[acyl-carrier-protein] dehydratase
   3-hydroxypentanoyl-[acp] <=> trans-pent-2-enoyl-[acp] + H2O
   Genes: KUM61869.1 or KUM65988.1

346. 3-oxoacyl-[acyl-carrier-protein] synthase
   a malonyl-[acp] + pentanoyl-[acp] => 3-oxoheptanoyl-[acp] + a holo-[acyl-carrier protein] + CO2
   Genes: KUM61876.1 or KUM65987.1

347. 3-oxoacyl-[acyl-carrier-protein] reductase
   3-oxoheptanoyl-[acp] + NADPH <=> 3-hydroxyheptanoyl-[acp] + NADP+
   Genes: KUM61876.1 or KUM65987.1

348. 3-hydroxypalmitoyl-[acyl-carrier-protein] dehydratase
   3-hydroxyheptanoyl-[acp] <=> H2O + trans-hept-2-enoyl-[acp]
   Genes: KUM61869.1 or KUM65988.1

349. 3-oxoacyl-[acyl-carrier-protein] reductase
   NADP+ + 3-hydroxynonanoyl-[acp] <=> 3-oxononanoyl-[acp] + NADPH
   Genes: KUM61876.1 or KUM65987.1

350. acyl-ACP-hydrolase
   H2O + heptanoyl-[acp] => heptanoate + a holo-[acyl-carrier protein]
   Genes: KUM61869.1 or KUM65988.1

351. long-chain-fatty-acid-CoA ligase
   CoA + heptanoate + ATP (ATP_CCO-CYTOSOL) => AMP + diphosphate + heptanoyl-CoA (CPD-14432_CCO-CYTOSOL)
   Genes: KUM60028.1

352. heptanoyl-CoA peroxisomal permease
   heptanoyl-CoA (CPD-14432_CCO-CYTOSOL) <=> heptanoyl-CoA (CPD-14432_CCO-PERI-BAC)
   Genes: KUM64481.1

353. long-chain-fatty-acid-CoA ligase
   CoA + ATP (ATP_CCO-CYTOSOL) + cis-2-octadecenoate => diphosphate + an octadecenoyl-CoA (n-C18:1CoA) + AMP
   Genes: KUM60028.1

354. ceramide synthase
   an octadecenoyl-CoA (n-C18:1CoA) + D-erythro-sphinganine => cerebrin 2 (comp. B) + CoA
   Genes: KUM63222.1

355. ceramide synthase
   an octadecenoyl-CoA (n-C18:1CoA) + phytosphingosine => cerebrin 1 (comp. B) + CoA
   Genes: KUM63222.1

356. ceramide synthase
   an octadecenoyl-CoA (n-C18:1CoA) + sphinganine (C19:1) => CoA + cerebroside 2
   Genes: KUM63222.1

357. 2-hydroxyacylsphingosine 1-beta-glucosyltransferase
   UDP-alpha-D-glucose + cerebroside 2 => UDP + glucocerebroside 2
   Genes: KUM59731.1

358. ceramide synthase
   an octadecenoyl-CoA (n-C18:1CoA) + phytosphingosine (C20) => CoA + cerebrin 1 (comp. D)
   Genes: KUM63222.1

359. ceramide synthase
   an octadecenoyl-CoA (n-C18:1CoA) + sphinganine (C20) => cerebrin 2 (comp. D) + CoA
   Genes: KUM63222.1

360. oleate delta-12 desaturase
   octadecenoyl-[acp] + oxygen (OXYGEN-MOLECULE_CCO-CYTOSOL) + NADH => octadecadienoyl-[acp] + 2 H2O + NAD+
   Genes: KUM62642.1

361. acyl-ACP-hydrolase
   octadecadienoyl-[acp] + H2O => a holo-[acyl-carrier protein] + (9Z,12E)-octadecadienoate
   Genes: KUM61869.1 or KUM65988.1

362. long-chain-fatty-acid-CoA ligase
   ATP (ATP_CCO-CYTOSOL) + (9Z,12E)-octadecadienoate + CoA => diphosphate + AMP + 9-cis, 11-trans-octadecadienoyl-CoA
   Genes: KUM60028.1

363. long-chain-fatty-acid-CoA ligase
   a hexadecenoates + ATP (ATP_CCO-CYTOSOL) + CoA => a hexadecenoyl-CoA (n-C16:1CoA) + AMP + diphosphate
   Genes: KUM60028.1

364. acyl-ACP-hydrolase
   H2O + a palmitoyl-[acp] => a holo-[acyl-carrier protein] + palmitate
   Genes: KUM61869.1 or KUM65988.1

365. 3-oxoacyl-[acyl-carrier-protein] synthase
   a malonyl-[acp] + a palmitoyl-[acp] => a holo-[acyl-carrier protein] + a 3-oxo-stearoyl-[acp] + CO2
   Genes: KUM61876.1 or KUM65987.1

366. no name ENZRXN0-7990
   sn-glycerol 3-phosphate + a palmitoyl-[acp] => 1-palmitoylglycerol 3-phosphate + a holo-[acyl-carrier protein]
   Genes: KUM62773.1

367. long-chain-fatty-acid-CoA ligase
   pelargonate + CoA + ATP (ATP_CCO-CYTOSOL) => AMP + diphosphate + nonanoyl-CoA
   Genes: KUM60028.1

368. enoyl-ACP reductase
   NADP+ + nonanoyl-[acp] <=> NADPH + trans-non-2-enoyl-[acp]
   Genes: KUM61869.1 or KUM65988.1

369. 3-hydroxypalmitoyl-[acyl-carrier-protein] dehydratase
   3-hydroxynonanoyl-[acp] <=> H2O + trans-non-2-enoyl-[acp]
   Genes: KUM61869.1 or KUM65988.1

370. long-chain-fatty-acid-CoA ligase
   ATP (ATP_CCO-CYTOSOL) + CoA + pentadecanoate => AMP + pentadecanoyl-CoA (CPD-14724_CCO-CYTOSOL) + diphosphate
   Genes: KUM60028.1

371. pentadecanoyl-CoA peroxisomal permease
   pentadecanoyl-CoA (CPD-14724_CCO-CYTOSOL) <=> pentadecanoyl-CoA (CPD-14724_CCO-PERI-BAC)
   Genes: KUM64481.1

372. peroxisomal fatty-acyl coenzyme A oxidase
   pentadecanoyl-CoA (CPD-14724_CCO-PERI-BAC) + oxygen (OXYGEN-MOLECULE_CCO-PERI-BAC) => hydrogen peroxide + trans-pentadec-2-enoyl-CoA
   Genes: KUM56045.1 or KUM57432.1

373. enoyl-CoA hydratase
   trans-pentadec-2-enoyl-CoA + H2O => 3-hydroxypentadecanoyl-CoA
   Genes: KUM60713.1

374. 3-hydroxyacyl-CoA dehydrogenase
   NAD+ + 3-hydroxypentadecanoyl-CoA => 3-oxopentadecanoyl-CoA + NADH
   Genes: KUM62296.1

375. acetyl-CoA C-acyltransferase
   CoA + 3-oxopentadecanoyl-CoA => acetyl-CoA + 6-trans-tridecenoyl-CoA (CPD-15651_CCO-PERI-BAC)
   Genes: KUM55635.1 or KUM58838.1

376. 3-oxoacyl-[acyl-carrier-protein] synthase
   a malonyl-[acp] + pentadecanoyl-[acp] => a holo-[acyl-carrier protein] + CO2 + 3-oxoheptadecanoyl-[acp]
   Genes: KUM61876.1 or KUM65987.1

377. 3-oxoacyl-[acyl-carrier-protein] reductase
   3-oxoheptadecanoyl-[acp] + NADPH <=> NADP+ + 3-hydroxyheptadecanoyl-[acp]
   Genes: KUM61876.1 or KUM65987.1

378. 3-hydroxypalmitoyl-[acyl-carrier-protein] dehydratase
   3-hydroxyheptadecanoyl-[acp] <=> H2O + trans-heptadec-2-enoyl-[acp]
   Genes: KUM61869.1 or KUM65988.1

379. enoyl-ACP reductase
   a heptodecanoyl-[acp] + NADP+ <=> NADPH + trans-heptadec-2-enoyl-[acp]
   Genes: KUM61869.1 or KUM65988.1

380. acyl-ACP-hydrolase
   H2O + an octanoyl-[acp] => a holo-[acyl-carrier protein] + octanoate
   Genes: KUM61869.1 or KUM65988.1

381. enoyl-ACP reductase
   a trans oct-2-enoyl-[acp] + NADPH <=> an octanoyl-[acp] + NADP+
   Genes: KUM61869.1 or KUM65988.1

382. 3-oxoacyl-[acyl-carrier-protein] reductase
   3-oxoundecanoyl-[acp] + NADPH <=> 3-hydroxyundecanoyl-[acp] + NADP+
   Genes: KUM61876.1 or KUM65987.1

383. 3-hydroxypalmitoyl-[acyl-carrier-protein] dehydratase
   3-hydroxyundecanoyl-[acp] <=> H2O + trans-undeca-2-enoyl-[acp]
   Genes: KUM61869.1 or KUM65988.1

384. 3-oxoacyl-[acyl-carrier-protein] synthase
   a malonyl-[acp] + a stearoyl-[acp] => CO2 + 3-oxoicosanoyl-[acp] + a holo-[acyl-carrier protein]
   Genes: KUM61876.1 or KUM65987.1

385. 3-oxoacyl-[acyl-carrier-protein] reductase
   3-oxoicosanoyl-[acp] + NADPH <=> NADP+ + a (3R)-3-hydroxyarachidoyl-[acp]
   Genes: KUM61876.1 or KUM65987.1

386. 3-oxoacyl-[acyl-carrier-protein] synthase
   a dodecanoyl-[acp] + a malonyl-[acp] => CO2 + a 3-oxo-myristoyl-[acp] + a holo-[acyl-carrier protein]
   Genes: KUM61876.1 or KUM65987.1

387. 3-oxoacyl-[acyl-carrier-protein] reductase
   a 3-oxo-myristoyl-[acp] + NADPH <=> NADP+ + a (3R)-3-hydroxymyristoyl-[acp]
   Genes: KUM61876.1 or KUM65987.1